EMBL GEMs Parapedobacter composti DSM 22900: Cell Envelope Biosynthesis
Organism: Parapedobacter composti DSM 22900
92 reactions and 39 genes.
The model file names no subsystems; reactions are grouped by the subsystem or pathway that their identifiers have in BiGG, VMH, KEGG or MetaCyc, so a group may be only a fragment of its pathway.

reaction | equation | compartment | EC | gene rule | PMID
3OAR40: 3-oxoacyl-[acyl-carrier-protein] reductase (n-C4:0) | Acetoacetyl-ACP + H+ + NADPH <-> (3R)-3-Hydroxyacyl-[acyl-carrier protein] + NADP+ | cytosol | 1.1.1.100 | WP_090970554.1 or WP_090972998.1 or WP_090973658.1 or WP_090974625.1 or WP_090974806.1 | -
3HAD40: 3-hydroxyacyl-[acyl-carrier-protein] dehydratase (n-C4:0) | (3R)-3-Hydroxyacyl-[acyl-carrier protein] -> But-2-enoyl-[acyl-carrier protein] + H2O | cytosol | 4.2.1.58 | - | -
EAR40x: Enoyl-[acyl-carrier-protein] reductase (NADH) (n-C4:0) | But-2-enoyl-[acyl-carrier protein] + H+ + NADH -> Butyryl-ACP (n-C4:0ACP) + NAD+ | cytosol | 2.3.1.- | WP_090970573.1 | -
3OAS60: 3-oxoacyl-[acyl-carrier-protein] synthase (n-C6:0) | Butyryl-ACP (n-C4:0ACP) + H+ + Malonyl-[acyl-carrier protein] -> 3-Oxohexanoyl-[acyl-carrier protein] + Acyl carrier protein + CO2 | cytosol | 2.3.1.86 | WP_090971561.1 or WP_090973790.1 or WP_090974908.1 | -
3OAR60: 3-oxoacyl-[acyl-carrier-protein] reductase (n-C6:0) | 3-Oxohexanoyl-[acyl-carrier protein] + H+ + NADPH <-> (R)-3-Hydroxyhexanoyl-[acyl-carrier protein] + NADP+ | cytosol | 2.3.1.86 | WP_090970554.1 or WP_090972998.1 or WP_090973658.1 or WP_090974625.1 or WP_090974806.1 | -
3HAD60: 3-hydroxyacyl-[acyl-carrier-protein] dehydratase (n-C6:0) | (R)-3-Hydroxyhexanoyl-[acyl-carrier protein] -> H2O + Trans-Hex-2-enoyl-[acyl-carrier protein] | cytosol | 4.2.1.59 | - | -
EAR60x: Enoyl-[acyl-carrier-protein] reductase (NADH) (n-C6:0) | H+ + NADH + Trans-Hex-2-enoyl-[acyl-carrier protein] -> Hexanoyl-ACP (n-C6:0ACP) + NAD+ | cytosol | 2.3.1.- | WP_090970573.1 | -
3OAS80: 3-oxoacyl-[acyl-carrier-protein] synthase (n-C8:0) | H+ + Hexanoyl-ACP (n-C6:0ACP) + Malonyl-[acyl-carrier protein] -> 3-Oxooctanoyl-[acyl-carrier protein] + Acyl carrier protein + CO2 | cytosol | 2.3.1.86 | WP_090971561.1 or WP_090973790.1 or WP_090974908.1 | -
3OAR80: 3-oxoacyl-[acyl-carrier-protein] reductase (n-C8:0) | 3-Oxooctanoyl-[acyl-carrier protein] + H+ + NADPH <-> (R)-3-Hydroxyoctanoyl-[acyl-carrier protein] + NADP+ | cytosol | 2.3.1.86 | WP_090970554.1 or WP_090972998.1 or WP_090973658.1 or WP_090974625.1 or WP_090974806.1 | -
3HAD80: 3-hydroxyacyl-[acyl-carrier-protein] dehydratase (n-C8:0) | (R)-3-Hydroxyoctanoyl-[acyl-carrier protein] -> H2O + Trans-Oct-2-enoyl-[acyl-carrier protein] | cytosol | 4.2.1.59 | - | -
EAR80x: Enoyl-[acyl-carrier-protein] reductase (NADH) (n-C8:0) | H+ + NADH + Trans-Oct-2-enoyl-[acyl-carrier protein] -> NAD+ + Octanoyl-ACP (n-C8:0ACP) | cytosol | 2.3.1.- | WP_090970573.1 | -
3OAS100: 3-oxoacyl-[acyl-carrier-protein] synthase (n-C10:0) | H+ + Malonyl-[acyl-carrier protein] + Octanoyl-ACP (n-C8:0ACP) -> 3-Oxodecanoyl-[acyl-carrier protein] + Acyl carrier protein + CO2 | cytosol | 2.3.1.86 | WP_090971561.1 or WP_090973790.1 or WP_090974908.1 | -
3OAR100: 3-oxoacyl-[acyl-carrier-protein] reductase (n-C10:0) | 3-Oxodecanoyl-[acyl-carrier protein] + H+ + NADPH <-> (R)-3-Hydroxydecanoyl-[acyl-carrier protein] + NADP+ | cytosol | 2.3.1.86 | WP_090970554.1 or WP_090972998.1 or WP_090973658.1 or WP_090974625.1 or WP_090974806.1 | -
3HAD100: 3-hydroxyacyl-[acyl-carrier-protein] dehydratase (n-C10:0) | (R)-3-Hydroxydecanoyl-[acyl-carrier protein] -> H2O + Trans-Dec-2-enoyl-[acyl-carrier protein] | cytosol | 4.2.1.59 | - | -
EAR100x: Enoyl-[acyl-carrier-protein] reductase (NADH) (n-C10:0) | H+ + NADH + Trans-Dec-2-enoyl-[acyl-carrier protein] -> Decanoyl-ACP (n-C10:0ACP) + NAD+ | cytosol | 2.3.1.- | WP_090970573.1 | -
3OAS120: 3-oxoacyl-[acyl-carrier-protein] synthase (n-C12:0) | Decanoyl-ACP (n-C10:0ACP) + H+ + Malonyl-[acyl-carrier protein] -> 3-Oxododecanoyl-[acyl-carrier protein] + Acyl carrier protein + CO2 | cytosol | 2.3.1.86 | WP_090971561.1 or WP_090973790.1 or WP_090974908.1 | -
3OAR120: 3-oxoacyl-[acyl-carrier-protein] reductase (n-C12:0) | 3-Oxododecanoyl-[acyl-carrier protein] + H+ + NADPH <-> (R)-3-Hydroxydodecanoyl-[acyl-carrier protein] + NADP+ | cytosol | 2.3.1.86 | WP_090970554.1 or WP_090972998.1 or WP_090973658.1 or WP_090974625.1 or WP_090974806.1 | -
3HAD120: 3-hydroxyacyl-[acyl-carrier-protein] dehydratase (n-C12:0) | (R)-3-Hydroxydodecanoyl-[acyl-carrier protein] -> H2O + Trans-Dodec-2-enoyl-[acyl-carrier protein] | cytosol | 4.2.1.59 | - | -
EAR120x: Enoyl-[acyl-carrier-protein] reductase (NADH) (n-C12:0) | H+ + NADH + Trans-Dodec-2-enoyl-[acyl-carrier protein] -> Dodecanoyl-ACP (n-C12:0ACP) + NAD+ | cytosol | 2.3.1.- | WP_090970573.1 | -
3OAS140: 3-oxoacyl-[acyl-carrier-protein] synthase (n-C14:0) | Dodecanoyl-ACP (n-C12:0ACP) + H+ + Malonyl-[acyl-carrier protein] -> 3-Oxotetradecanoyl-[acyl-carrier protein] + Acyl carrier protein + CO2 | cytosol | 2.3.1.86 | WP_090971561.1 or WP_090973790.1 or WP_090974908.1 | -
3OAR140: 3-oxoacyl-[acyl-carrier-protein] reductase (n-C14:0) | 3-Oxotetradecanoyl-[acyl-carrier protein] + H+ + NADPH <-> (R)-3-Hydroxytetradecanoyl-[acyl-carrier protein] + NADP+ | cytosol | 2.3.1.86 | WP_090970554.1 or WP_090972998.1 or WP_090973658.1 or WP_090974625.1 or WP_090974806.1 | -
3HAD140: 3-hydroxyacyl-[acyl-carrier-protein] dehydratase (n-C14:0) | (R)-3-Hydroxytetradecanoyl-[acyl-carrier protein] -> H2O + Trans-Tetradec-2-enoyl-[acyl-carrier protein] | cytosol | 4.2.1.59 | - | -
EAR140x: Enoyl-[acyl-carrier-protein] reductase (NADH) (n-C14:0) | H+ + NADH + Trans-Tetradec-2-enoyl-[acyl-carrier protein] -> Myristoyl-ACP (n-C14:0ACP) + NAD+ | cytosol | 2.3.1.- | WP_090970573.1 | -
3OAS160: 3-oxoacyl-[acyl-carrier-protein] synthase (n-C16:0) | H+ + Malonyl-[acyl-carrier protein] + Myristoyl-ACP (n-C14:0ACP) -> 3-Oxohexadecanoyl-[acyl-carrier protein] + Acyl carrier protein + CO2 | cytosol | 2.3.1.86 | WP_090971561.1 or WP_090973790.1 or WP_090974908.1 | -
3OAR160: 3-oxoacyl-[acyl-carrier-protein] reductase (n-C16:0) | 3-Oxohexadecanoyl-[acyl-carrier protein] + H+ + NADPH <-> R-3-hydroxypalmitoyl-[acyl-carrier protein] + NADP+ | cytosol | 2.3.1.86 | WP_090970554.1 or WP_090972998.1 or WP_090973658.1 or WP_090974625.1 or WP_090974806.1 | -
3HAD160: 3-hydroxyacyl-[acyl-carrier-protein] dehydratase (n-C16:0) | R-3-hydroxypalmitoyl-[acyl-carrier protein] -> H2O + Trans-Hexadec-2-enoyl-[acyl-carrier protein] | cytosol | 4.2.1.59 | - | -
EAR160x: Enoyl-[acyl-carrier-protein] reductase (NADH) (n-C16:0) | H+ + NADH + Trans-Hexadec-2-enoyl-[acyl-carrier protein] -> NAD+ + Palmitoyl-ACP (n-C16:0ACP) | cytosol | 1.3.1.9 | WP_090970573.1 | -
3OAS180: 3-oxoacyl-[acyl-carrier-protein] synthase (n-C18:0) | H+ + Malonyl-[acyl-carrier protein] + Palmitoyl-ACP (n-C16:0ACP) -> 3-Oxooctadecanoyl-[acyl-carrier protein] + Acyl carrier protein + CO2 | cytosol | 2.3.1.41 | WP_090971561.1 or WP_090973790.1 or WP_090974908.1 | -
3OAR180: 3-oxoacyl-[acyl-carrier-protein] reductase (n-C18:0) | 3-Oxooctadecanoyl-[acyl-carrier protein] + H+ + NADPH <-> (R)-3-Hydroxyoctadecanoyl-[acyl-carrier protein] + NADP+ | cytosol | 1.1.1.100 | WP_090970554.1 or WP_090972998.1 or WP_090973658.1 or WP_090974625.1 or WP_090974806.1 | -
3HAD180: 3-hydroxyacyl-[acyl-carrier-protein] dehydratase (n-C18:0) | (R)-3-Hydroxyoctadecanoyl-[acyl-carrier protein] -> H2O + Trans-octadec-2-enoyl-[acyl-carrier protein] | cytosol | 4.2.1.61 | - | -
EAR180x: Enoyl-[acyl-carrier-protein] reductase (NADH) (n-C18:0) | H+ + NADH + Trans-octadec-2-enoyl-[acyl-carrier protein] -> NAD+ + Octadecanoyl-ACP (n-C18:0ACP) | cytosol | 1.3.1.9 | WP_090970573.1 | -
EAR180y: Enoyl-[acyl-carrier-protein] reductase (NADPH) (n-C18:0) | H+ + NADPH + Trans-octadec-2-enoyl-[acyl-carrier protein] -> NADP+ + Octadecanoyl-ACP (n-C18:0ACP) | cytosol | 1.3.1.10 | WP_090970573.1 | -
AACPS1: Acyl-[acyl-carrier-protein] synthetase (n-C14:0) | Acyl carrier protein + ATP + Tetradecanoate (n-C14:0) -> AMP + Myristoyl-ACP (n-C14:0ACP) + Diphosphate | cytosol | 6.2.1.20 | - | -
EAR160y: Enoyl-[acyl-carrier-protein] reductase (NADPH) (n-C16:0) | H+ + NADPH + Trans-Hexadec-2-enoyl-[acyl-carrier protein] -> NADP+ + Palmitoyl-ACP (n-C16:0ACP) | cytosol | 1.3.1.10 | WP_090970573.1 | -
EAR140y: Enoyl-[acyl-carrier-protein] reductase (NADPH) (n-C14:0) | H+ + NADPH + Trans-Tetradec-2-enoyl-[acyl-carrier protein] -> Myristoyl-ACP (n-C14:0ACP) + NADP+ | cytosol | 2.3.1.86 | WP_090970573.1 | -
EAR120y: Enoyl-[acyl-carrier-protein] reductase (NADPH) (n-C12:0) | H+ + NADPH + Trans-Dodec-2-enoyl-[acyl-carrier protein] -> Dodecanoyl-ACP (n-C12:0ACP) + NADP+ | cytosol | 2.3.1.86 | WP_090970573.1 | -
EAR100y: Enoyl-[acyl-carrier-protein] reductase (NADPH) (n-C10:0) | H+ + NADPH + Trans-Dec-2-enoyl-[acyl-carrier protein] -> Decanoyl-ACP (n-C10:0ACP) + NADP+ | cytosol | 2.3.1.86 | WP_090970573.1 | -
T2DECAI: Trans-2-decenoyl-ACP isomerase | Trans-Dec-2-enoyl-[acyl-carrier protein] <-> Cis-dec-3-enoyl-[acyl-carrier protein] (n-C10:1) | cytosol | - | - | -
3OAS121: 3-oxoacyl-[acyl-carrier-protein] synthase (n-C12:1) | Cis-dec-3-enoyl-[acyl-carrier protein] (n-C10:1) + H+ + Malonyl-[acyl-carrier protein] -> 3-oxo-cis-dodec-5-enoyl-[acyl-carrier protein] + Acyl carrier protein + CO2 | cytosol | 2.3.1.41 | WP_090971561.1 or WP_090973790.1 or WP_090974908.1 | -
3OAR121: 3-oxoacyl-[acyl-carrier-protein] reductase (n-C12:1) | 3-oxo-cis-dodec-5-enoyl-[acyl-carrier protein] + H+ + NADPH -> (R)-3-hydroxy-cis-dodec-5-enoyl-[acyl-carrier protein] + NADP+ | cytosol | 1.1.1.100 | WP_090970554.1 or WP_090972998.1 or WP_090973658.1 or WP_090974625.1 or WP_090974806.1 | -
3HAD121: 3-hydroxyacyl-[acyl-carrier-protein] dehydratase (n-C12:1) | (R)-3-hydroxy-cis-dodec-5-enoyl-[acyl-carrier protein] -> H2O + Trans-3-cis-5-dodecenoyl-[acyl-carrier protein] | cytosol | 4.2.1.61 | - | -
EAR121x: Enoyl-[acyl-carrier-protein] reductase (NADH) (n-C12:1) | H+ + NADH + Trans-3-cis-5-dodecenoyl-[acyl-carrier protein] -> Cis-dodec-5-enoyl-[acyl-carrier protein] (n-C12:1) + NAD+ | cytosol | 1.3.1.9 | WP_090970573.1 | -
3OAS141: 3-oxoacyl-[acyl-carrier-protein] synthase (n-C14:1) | Cis-dodec-5-enoyl-[acyl-carrier protein] (n-C12:1) + H+ + Malonyl-[acyl-carrier protein] -> 3-oxo-cis-myristol-7-eoyl-[acyl-carrier protein] + Acyl carrier protein + CO2 | cytosol | 2.3.1.41 | WP_090971561.1 or WP_090973790.1 or WP_090974908.1 | -
3OAR141: 3-oxoacyl-[acyl-carrier-protein] reductase (n-C14:1) | 3-oxo-cis-myristol-7-eoyl-[acyl-carrier protein] + H+ + NADPH -> (R)-3-hydroxy-cis-myristol-7-eoyl-[acyl-carrier protein] + NADP+ | cytosol | 1.1.1.100 | WP_090970554.1 or WP_090972998.1 or WP_090973658.1 or WP_090974625.1 or WP_090974806.1 | -
3HAD141: 3-hydroxyacyl-[acyl-carrier-protein] dehydratase (n-C14:1) | (R)-3-hydroxy-cis-myristol-7-eoyl-[acyl-carrier protein] -> H2O + Trans-3-cis-7-myristoleoyl-[acyl-carrier protein] | cytosol | 4.2.1.61 | - | -
EAR141x: Enoyl-[acyl-carrier-protein] reductase (NADH) (n-C14:1) | H+ + NADH + Trans-3-cis-7-myristoleoyl-[acyl-carrier protein] -> NAD+ + Cis-tetradec-7-enoyl-[acyl-carrier protein] (n-C14:1) | cytosol | 1.3.1.9 | WP_090970573.1 | -
3OAS161: 3-oxoacyl-[acyl-carrier-protein] synthase (n-C16:1) | H+ + Malonyl-[acyl-carrier protein] + Cis-tetradec-7-enoyl-[acyl-carrier protein] (n-C14:1) -> 3-oxo-cis-palm-9-eoyl-[acyl-carrier protein] + Acyl carrier protein + CO2 | cytosol | 2.3.1.41 | WP_090971561.1 or WP_090973790.1 or WP_090974908.1 | -
3OAR161: 3-oxoacyl-[acyl-carrier-protein] reductase (n-C16:1) | 3-oxo-cis-palm-9-eoyl-[acyl-carrier protein] + H+ + NADPH -> (R)-3-hydroxy-cis-palm-9-eoyl-[acyl-carrier protein] + NADP+ | cytosol | 1.1.1.100 | WP_090970554.1 or WP_090972998.1 or WP_090973658.1 or WP_090974625.1 or WP_090974806.1 | -
3HAD161: 3-hydroxyacyl-[acyl-carrier-protein] dehydratase (n-C16:1) | (R)-3-hydroxy-cis-palm-9-eoyl-[acyl-carrier protein] -> H2O + Trans-3-cis-9-palmitoleoyl-[acyl-carrier protein] | cytosol | 4.2.1.61 | - | -
EAR161x: Enoyl-[acyl-carrier-protein] reductase (NADH) (n-C16:1) | H+ + NADH + Trans-3-cis-9-palmitoleoyl-[acyl-carrier protein] -> Cis-hexadec-9-enoyl-[acyl-carrier protein] (n-C16:1) + NAD+ | cytosol | 1.3.1.9 | WP_090970573.1 | -
3OAS181: 3-oxoacyl-[acyl-carrier-protein] synthase (n-C18:1) | H+ + Cis-hexadec-9-enoyl-[acyl-carrier protein] (n-C16:1) + Malonyl-[acyl-carrier protein] -> 3-oxo-cis-vacc-11-enoyl-[acyl-carrier protein] + Acyl carrier protein + CO2 | cytosol | 2.3.1.179 | WP_090971561.1 or WP_090973790.1 or WP_090974908.1 | -
3OAR181: 3-oxoacyl-[acyl-carrier-protein] reductase (n-C18:1) | 3-oxo-cis-vacc-11-enoyl-[acyl-carrier protein] + H+ + NADPH -> (R)-3-hydroxy-cis-vacc-11-enoyl-[acyl-carrier protein] + NADP+ | cytosol | 1.1.1.100 | WP_090970554.1 or WP_090972998.1 or WP_090973658.1 or WP_090974625.1 or WP_090974806.1 | -
3HAD181: 3-hydroxyacyl-[acyl-carrier-protein] dehydratase (n-C18:1) | (R)-3-hydroxy-cis-vacc-11-enoyl-[acyl-carrier protein] -> H2O + Trans-3-cis-11-vacceoyl-[acyl-carrier protein] | cytosol | 4.2.1.61 | - | -
EAR181x: Enoyl-[acyl-carrier-protein] reductase (NADH) (n-C18:1) | H+ + NADH + Trans-3-cis-11-vacceoyl-[acyl-carrier protein] -> NAD+ + Cis-octadec-11-enoyl-[acyl-carrier protein] (n-C18:1) | cytosol | 1.3.1.9 | WP_090970573.1 | -
EAR181y: Enoyl-[acyl-carrier-protein] reductase (NADPH) (n-C18:1) | H+ + NADPH + Trans-3-cis-11-vacceoyl-[acyl-carrier protein] -> NADP+ + Cis-octadec-11-enoyl-[acyl-carrier protein] (n-C18:1) | cytosol | 1.3.1.10 | WP_090970573.1 | -
EAR161y: Enoyl-[acyl-carrier-protein] reductase (NADPH) (n-C16:1) | H+ + NADPH + Trans-3-cis-9-palmitoleoyl-[acyl-carrier protein] -> Cis-hexadec-9-enoyl-[acyl-carrier protein] (n-C16:1) + NADP+ | cytosol | 1.3.1.10 | WP_090970573.1 | -
EAR141y: Enoyl-[acyl-carrier-protein] reductase (NADPH) (n-C14:1) | H+ + NADPH + Trans-3-cis-7-myristoleoyl-[acyl-carrier protein] -> NADP+ + Cis-tetradec-7-enoyl-[acyl-carrier protein] (n-C14:1) | cytosol | 1.3.1.10 | WP_090970573.1 | -
EAR121y: Enoyl-[acyl-carrier-protein] reductase (NADPH) (n-C12:1) | H+ + NADPH + Trans-3-cis-5-dodecenoyl-[acyl-carrier protein] -> Cis-dodec-5-enoyl-[acyl-carrier protein] (n-C12:1) + NADP+ | cytosol | 1.3.1.10 | WP_090970573.1 | -
EAR80y: Enoyl-[acyl-carrier-protein] reductase (NADPH) (n-C8:0) | H+ + NADPH + Trans-Oct-2-enoyl-[acyl-carrier protein] -> NADP+ + Octanoyl-ACP (n-C8:0ACP) | cytosol | 2.3.1.86 | WP_090970573.1 | -
EAR60y: Enoyl-[acyl-carrier-protein] reductase (NADPH) (n-C6:0) | H+ + NADPH + Trans-Hex-2-enoyl-[acyl-carrier protein] -> Hexanoyl-ACP (n-C6:0ACP) + NADP+ | cytosol | 2.3.1.86 | WP_090970573.1 | -
EAR40y: Enoyl-[acyl-carrier-protein] reductase (NADPH) (n-C4:0) | But-2-enoyl-[acyl-carrier protein] + H+ + NADPH -> Butyryl-ACP (n-C4:0ACP) + NADP+ | cytosol | 2.3.1.86 | WP_090970573.1 | -
ALAALAr: D-alanine-D-alanine ligase (reversible) | 2 D-Alanine + ATP <-> ADP + D-Alanyl-D-alanine + H+ + Phosphate | cytosol | 6.3.2.4 | WP_090973178.1 or WP_090974652.1 | -
UGMDDS: UDP-N-acetylmuramoyl-L-alanyl-D-glutamyl-meso-2,6-diaminopimeloyl-D-alanyl-D-alanine synthetase | D-Alanyl-D-alanine + ATP + UDP-N-acetylmuramoyl-L-alanyl-D-gamma-glutamyl-meso-2,6-diaminopimelate -> ADP + H+ + Phosphate + UDP-N-acetylmuramoyl-L-alanyl-D-glutamyl-meso-2,6-diaminopimeloyl-D-alanyl-D-alanine | cytosol | 6.3.2.10 | WP_090974415.1 | -
PAPPT3: Phospho-N-acetylmuramoyl-pentapeptide-transferase (meso-2,6-diaminopimelate) | Undecaprenyl phosphate + UDP-N-acetylmuramoyl-L-alanyl-D-glutamyl-meso-2,6-diaminopimeloyl-D-alanyl-D-alanine -> Undecaprenyl-diphospho-N-acetylmuramoyl-L-alanyl-D-glutamyl-meso-2,6-diaminopimeloyl-D-alanyl-D-alanine + UMP | cytosol | 2.7.8.13 | WP_090972956.1 | -
UAGPT3: UDP-N-acetylglucosamine-N-acetylmuramyl-(pentapeptide)pyrophosphoryl-undecaprenol N-acetylglucosamine transferase | UDP-N-acetyl-D-glucosamine + Undecaprenyl-diphospho-N-acetylmuramoyl-L-alanyl-D-glutamyl-meso-2,6-diaminopimeloyl-D-alanyl-D-alanine -> H+ + Undecaprenyl-diphospho-N-acetylmuramoyl-(N-acetylglucosamine)-L-ala-D-glu-meso-2,6-diaminopimeloyl-D-ala-D-ala + UDP | cytosol | 2.4.1.227 | WP_090972950.1 | -
FACOAE140: Fatty-acid-CoA thioesterase (tetradecanoate) | H2O + Tetradecanoyl-CoA (n-C14:0CoA) -> CoA + H+ + Tetradecanoate (n-C14:0) | cytosol | 3.1.2.2 | WP_090971379.1 | -
FACOAE160: Fatty-acid-CoA thioesterase (hexadecanoate) | H2O + Palmitoyl-CoA (n-C16:0CoA) -> CoA + H+ + Hexadecanoate (n-C16:0) | cytosol | 3.1.2.22 | WP_090971379.1 | -
FACOAL120t2pp: Fatty-acid-CoA ligase (dodecanoate transport via vectoral Co-A coupling) | ATP [cytosol] + CoA [cytosol] + Dodecanoate (n-C12:0) [periplasm] + H+ [periplasm] -> AMP [cytosol] + Dodecanoyl-CoA (n-C12:0CoA) [cytosol] + H+ [cytosol] + Diphosphate [cytosol] | several | - | - | -
FACOAL141t2pp: Fatty-acid-CoA ligase (tetradecenoate transport via vectoral Co-A coupling) | ATP [cytosol] + CoA [cytosol] + H+ [periplasm] + Tetradecenoate (n-C14:1) [periplasm] -> AMP [cytosol] + H+ [cytosol] + Diphosphate [cytosol] + Tetradecenoyl-CoA (n-C14:1CoA) [cytosol] | several | - | - | -
FACOAL161t2pp: Fatty-acid-CoA ligase (hexadecenoate transport via vectoral Co-A coupling) | ATP [cytosol] + CoA [cytosol] + H+ [periplasm] + Hexadecenoate (n-C16:1) [periplasm] -> AMP [cytosol] + H+ [cytosol] + Hexadecenoyl-CoA (n-C16:1CoA) [cytosol] + Diphosphate [cytosol] | several | - | - | -
FACOAE161: Fatty-acid-CoA thioesterase (hexadecenoate) | H2O + Hexadecenoyl-CoA (n-C16:1CoA) -> CoA + H+ + Hexadecenoate (n-C16:1) | cytosol | - | WP_090971379.1 | -
FACOAL180t2pp: Fatty-acid-CoA ligase (octadecanoate transport via vectoral Co-A coupling) | ATP [cytosol] + CoA [cytosol] + H+ [periplasm] + Octadecanoate (n-C18:0) [periplasm] -> AMP [cytosol] + H+ [cytosol] + Diphosphate [cytosol] + Stearoyl-CoA (n-C18:0CoA) [cytosol] | several | - | - | -
FACOAL181t2pp: Fatty-acid-CoA ligase (octadecenoate transport via vectoral Co-A coupling) | ATP [cytosol] + CoA [cytosol] + H+ [periplasm] + Octadecenoate (n-C18:1) [periplasm] -> AMP [cytosol] + H+ [cytosol] + Octadecenoyl-CoA (n-C18:1CoA) [cytosol] + Diphosphate [cytosol] | several | - | - | -
G1PTT: Glucose-1-phosphate thymidylyltransferase | DTTP + D-Glucose 1-phosphate + H+ -> DTDPglucose + Diphosphate | cytosol | 2.7.7.24 | WP_090971130.1 or WP_090973729.1 | -
TDPGDH: DTDPglucose 4,6-dehydratase | DTDPglucose -> DTDP-4-dehydro-6-deoxy-D-glucose + H2O | cytosol | 4.2.1.46 | WP_090971579.1 or WP_090971924.1 or WP_090972227.1 or WP_090973713.1 or WP_090975282.1 | -
TDPDRE: DTDP-4-dehydrorhamnose 3,5-epimerase | DTDP-4-dehydro-6-deoxy-D-glucose -> DTDP-4-dehydro-6-deoxy-L-mannose | cytosol | 5.1.3.13 | WP_090973192.1 | -
TDPDRR: DTDP-4-dehydrorhamnose reductase | DTDP-4-dehydro-6-deoxy-L-mannose + H+ + NADPH -> DTDP-L-rhamnose + NADP+ | cytosol | 1.1.1.133 | WP_090971377.1 or WP_090973512.1 | -
GF6PTA: Glutamine-fructose-6-phosphate transaminase | D-Fructose 6-phosphate + L-Glutamine -> D-Glucosamine 6-phosphate + L-Glutamate | cytosol | 2.6.1.16 | WP_090973765.1 | -
GLUR: Glutamate racemase | D-Glutamate <-> L-Glutamate | cytosol | 5.1.1.3 | WP_090972711.1 or WP_090973996.1 | -
UAGDP: UDP-N-acetylglucosamine diphosphorylase | N-Acetyl-D-glucosamine 1-phosphate + H+ + UTP -> Diphosphate + UDP-N-acetyl-D-glucosamine | cytosol | 2.7.7.23 | - | -
ACGAMT: UDP-N-acetylglucosamine:undecaprenylphosphate N-acetylglucosamine -1-phosphate transferase | UDP-N-acetyl-D-glucosamine + Undecaprenyl phosphate -> UMP + Undecaprenyl diphospho N-acetyl-glucosamine | cytosol | - | WP_090972030.1 | -
UAGCVT: UDP-N-acetylglucosamine 1-carboxyvinyltransferase | Phosphoenolpyruvate + UDP-N-acetyl-D-glucosamine -> Phosphate + UDP-N-acetyl-3-O-(1-carboxyvinyl)-D-glucosamine | cytosol | 2.5.1.7 | WP_090974240.1 | -
UAPGR: UDP-N-acetylenolpyruvoylglucosamine reductase | H+ + NADPH + UDP-N-acetyl-3-O-(1-carboxyvinyl)-D-glucosamine -> NADP+ + UDP-N-acetylmuramate | cytosol | 1.3.1.98 | WP_090975133.1 | -
UAMAS: UDP-N-acetylmuramoyl-L-alanine synthetase | L-Alanine + ATP + UDP-N-acetylmuramate -> ADP + H+ + Phosphate + UDP-N-acetylmuramoyl-L-alanine | cytosol | 6.3.2.8 | WP_090972948.1 | -
UAMAGS: UDP-N-acetylmuramoyl-L-alanyl-D-glutamate synthetase | ATP + D-Glutamate + UDP-N-acetylmuramoyl-L-alanine -> ADP + H+ + Phosphate + UDP-N-acetylmuramoyl-L-alanyl-D-glutamate | cytosol | 6.3.2.9 | WP_090972954.1 | -
UAAGDS: UDP-N-acetylmuramoyl-L-alanyl-D-glutamyl-meso-2,6-diaminopimelate synthetase | Meso-2,6-Diaminoheptanedioate + ATP + UDP-N-acetylmuramoyl-L-alanyl-D-glutamate -> ADP + H+ + Phosphate + UDP-N-acetylmuramoyl-L-alanyl-D-gamma-glutamyl-meso-2,6-diaminopimelate | cytosol | 6.3.2.13 | WP_090972958.1 | -
UDCPDP: Undecaprenyl-diphosphatase | H2O + Undecaprenyl diphosphate -> H+ + Phosphate + Undecaprenyl phosphate | cytosol | - | WP_090972789.1 or WP_090974475.1 | -
UDCPDPpp: Undecaprenyl-diphosphatase (periplasm) | H2O + Undecaprenyl diphosphate -> H+ + Phosphate + Undecaprenyl phosphate | periplasm | - | WP_090972789.1 or WP_090974475.1 | -
UDPGALM: UDPgalactopyranose mutase | UDPgalactose -> UDP-D-galacto-1,4-furanose | cytosol | 5.4.99.9 | - | -
UDPGD: UDPglucose 6-dehydrogenase | H2O + 2 NAD+ + UDPglucose -> 3 H+ + 2 NADH + UDP-D-glucuronate | cytosol | 1.1.1.22 | WP_090975281.1 | -
GDPMNP: GDP-mannose phyrophosphatase | GDP-D-mannose + H2O -> GMP + 2 H+ + D-Mannose 1-phosphate | cytosol | 3.6.1.21 | - | -
MAN1PT2: Mannose-1-phosphate guanylyltransferase (GDP) | GDP + H+ + D-Mannose 1-phosphate -> GDP-D-mannose + Phosphate | cytosol | 2.7.7.22 | WP_090971455.1 or WP_090972442.1 | -

Genes: WP_090970554.1, WP_090972998.1, WP_090973658.1, WP_090974625.1, WP_090974806.1, WP_090971561.1, WP_090973790.1, WP_090974908.1, WP_090972030.1, WP_090973178.1, WP_090974652.1, WP_090970573.1, WP_090971379.1, WP_090971130.1, WP_090973729.1, WP_090973765.1, WP_090972711.1, WP_090973996.1, WP_090971455.1, WP_090972442.1, WP_090972956.1, WP_090973192.1, WP_090971377.1, WP_090973512.1, WP_090971579.1, WP_090971924.1, WP_090972227.1, WP_090973713.1, WP_090975282.1, WP_090972958.1, WP_090974240.1, WP_090972950.1, WP_090972954.1, WP_090972948.1, WP_090975133.1, WP_090972789.1, WP_090974475.1, WP_090975281.1, WP_090974415.1